Chorismate biosynthesis in Zobellella denitrificans

Class: Metabolic intermediate biosynthesis. Proteins placed by automatic annotation (unreviewed entries).

Sub-pathway: chorismate from D-erythrose 4-phosphate and phosphoenolpyruvate
Step 1 of 7: 3-deoxy-7-phosphoheptulonate synthase (EC 2.5.1.54). Genes: AN401_14295 (A0A231MZM8), AN401_10660 (A0A291HQ54), AN401_13665 (A0A291HRM3)
  D-erythrose 4-phosphate + phosphoenolpyruvate + H2O = 7-phospho-2-dehydro-3-deoxy-D-arabino-heptonate + phosphate [RHEA:14717]
Step 2 of 7: 3-dehydroquinate synthase (EC 4.2.3.4). Genes: aroB (AN401_15460, A0A291HSE1)
  7-phospho-2-dehydro-3-deoxy-D-arabino-heptonate = 3-dehydroquinate + phosphate [RHEA:21968]
Step 3 of 7: 3-dehydroquinate dehydratase (EC 4.2.1.10). Genes: aroQ (AN401_04080, A0A231N2G0)
  3-dehydroquinate = 3-dehydroshikimate + H2O [RHEA:21096]
Step 4 of 7: shikimate dehydrogenase (NADP(+)) (EC 1.1.1.25). Genes: aroE (AN401_16665, A0A231N2G8)
  shikimate + NADP(+) = 3-dehydroshikimate + NADPH + H(+) [RHEA:17737]
Step 5 of 7: shikimate kinase (EC 2.7.1.71). Genes: aroK (AN401_15465, A0A231MXG3)
  shikimate + ATP = 3-phosphoshikimate + ADP + H(+) [RHEA:13121]
Step 6 of 7: 3-phosphoshikimate 1-carboxyvinyltransferase (EC 2.5.1.19). Genes: aroA (AN401_11910, A0A231N1V2)
  3-phosphoshikimate + phosphoenolpyruvate = 5-O-(1-carboxyvinyl)-3-phosphoshikimate + phosphate [RHEA:21256]
Step 7 of 7: chorismate synthase (EC 4.2.3.5). Genes: aroC (AN401_07550, A0A231MZN6)
  5-O-(1-carboxyvinyl)-3-phosphoshikimate = chorismate + phosphate [RHEA:21020]
